Pathway: African trypanosomiasis - Callithrix jacchus (white-tufted-ear marmoset)
KEGG pathway cjc05143
Organism: Callithrix jacchus (white-tufted-ear marmoset) (Eukaryotes > Animals > Mammals > Primates)
Derived from the reference map by orthology, which does not show that the pathway is active here.
Class: Human Diseases > Infectious disease: parasitic

Interactions and regulation (reference wiring, genes placed by orthology):
  Key: -> activation, -| inhibition, => induced expression, =| repressed expression, --- binding, -+- dissociation, ..> indirect effect, -/- lost interaction, ... state change.
  TNF => VCAM1; SELE; ICAM1
  FASLG -> FAS (binding/association)
  TWF2 -> MYD88
  THOP1 -| KNG1
  IFNG => ICAM1; IDO1/IDO2
  F2RL1 -> GNAQ
  GNAQ -> PLCB2 group (PLCB2, PLCB3, PLCB1, PLCB4) (indirect effect)
  PLCB2 group -> PRKCA/PRKCB/PRKCG (indirect effect) via Calcium cation

Genes:
  IDO1 (100400216): indoleamine 2,3-dioxygenase 1 isoform X1 [K00463; EC 1.13.11.52]
  IDO2 (100402049): indoleamine 2,3-dioxygenase 2 isoform X2 [K00463; EC 1.13.11.52]
  THOP1 (100385317): thimet oligopeptidase [K01392; EC 3.4.24.15]
  PRKCA (100391814): protein kinase C alpha type [K02677; EC 2.7.11.13]
  TNF (100397484): tumor necrosis factor [K03156]
  KNG1 (100405422): kininogen-1 [K03898]
  F2RL1 (100399992): proteinase-activated receptor 2 [K04234]
  FASLG (100404850): tumor necrosis factor ligand superfamily member 6 [K04389]
  FAS (100397803): tumor necrosis factor receptor superfamily member 6 precursor [K04390]
  IL1B (100406769): interleukin-1 beta isoform X1 [K04519]
  GNAQ (100403006): guanine nucleotide-binding protein G(q) subunit alpha isoform X2 [K04634]
  IFNG (100388952): interferon gamma precursor [K04687]
  MYD88 (100413151): myeloid differentiation primary response protein MyD88 isoform X1 [K04729]
  IL6 (100393440): interleukin-6 precursor [K05405]
  IL12A (100406669): interleukin-12 subunit alpha [K05406]
  IL12B (100395403): interleukin-12 subunit beta [K05425]
  IL10 (100386149): interleukin-10 [K05443]
  IL18 (100396804): interleukin-18 [K05482]
  PLCB2 (100386921): 1-phosphatidylinositol 4,5-bisphosphate phosphodiesterase beta-2 isoform X1 [K05858; EC 3.1.4.11]
  PLCB3 (100400803): 1-phosphatidylinositol 4,5-bisphosphate phosphodiesterase beta-3 isoform X1 [K05858; EC 3.1.4.11]
  PLCB1 (100409716): 1-phosphatidylinositol 4,5-bisphosphate phosphodiesterase beta-1 isoform X1 [K05858; EC 3.1.4.11]
  PLCB4 (100410075): 1-phosphatidylinositol 4,5-bisphosphate phosphodiesterase beta-4 isoform X3 [K05858; EC 3.1.4.11]
  LAMA4 (100396274): laminin subunit alpha-4 isoform X1 [K06241]
  ICAM1 (100393866): intercellular adhesion molecule 1 [K06490]
  SELE (100412914): E-selectin [K06494]
  VCAM1 (100385357): vascular cell adhesion protein 1 [K06527]
  LOC103793556 (103793556): immunoglobulin heavy variable 1-18 [K06856]
  APOA1 (100386212): apolipoprotein A-I [K08757]
  TWF2 (100411708): toll-like receptor 9 isoform X2 [K10161]
  NPPA (100391353): natriuretic peptides A [K12334]
  103787296: hemoglobin subunit alpha [K13822]
  118142868: hemoglobin subunit alpha [K13822]
  HBB (100410611): hemoglobin subunit beta [K13823]
  PRKCB (100410136): protein kinase C beta type isoform X1 [K19662; EC 2.7.11.13]
  PRKCG (100404028): protein kinase C gamma type isoform X1 [K19663; EC 2.7.11.13]
